One subsystem of EMBL GEMs Thermobispora bispora DSM 43833, a genome-scale metabolic model of Thermobispora bispora DSM 43833: 7 reactions and 1 gene.
The model file names no subsystems; reactions are grouped by the subsystem or pathway that their identifiers have in BiGG, VMH, KEGG or MetaCyc, so a group may be only a fragment of its pathway.

1. FMN dependent monooxygenase  ethanesulfonate
   O2 + Ethanesulfonate + Flavin mononucleotide reduced → Acetaldehyde + FMN + H+ + H2O + Sulfite  (cytosol)
   Genes: WP_013131628.1

2. FmnRD dependent monooxygenase  methanesulfonate
   Methanesulfonate + O2 + Flavin mononucleotide reduced → Formaldehyde + FMN + H+ + H2O + Sulfite  (cytosol)
   Genes: WP_013131628.1

3. FMN dependent monooxygenase  butanesulfonate
   O2 + Butanesulfonate + Flavin mononucleotide reduced → Butanal + FMN + H+ + H2O + Sulfite  (cytosol)
   Genes: WP_013131628.1

4. FMN dependent monooxygenase  hexanesulfonate
   O2 + Flavin mononucleotide reduced + Hexanesulfonate → FMN + H+ + H2O + Sulfite + Hexanal  (cytosol)
   Genes: WP_013131628.1

5. FMN dependent monooxygenase  taurine
   O2 + Taurine + Flavin mononucleotide reduced → FMN + H+ + H2O + Sulfite + Aminoacetaldehyde  (cytosol)
   Genes: WP_013131628.1

6. FMN dependent monooxygenase  sulfoacetate
   O2 + Flavin mononucleotide reduced + Sulfoacetate → FMN + Glyoxylate + H+ + H2O + Sulfite  (cytosol)
   Genes: WP_013131628.1

7. FMN dependent monooxygenase  isethionate
   O2 + Flavin mononucleotide reduced + Isethionate → FMN + Glycolaldehyde + H+ + H2O + Sulfite  (cytosol)
   Genes: WP_013131628.1

Subsystem: Phosphate and sulfur